Protoheme biosynthesis in Devosia lucknowensis

Class: Porphyrin-containing compound metabolism. Proteins placed by automatic annotation (unreviewed entries).

Sub-pathway: protoheme from protoporphyrin-IX
Step 1 of 1: protoporphyrin ferrochelatase (EC 4.98.1.1); coproporphyrin ferrochelatase (EC 4.99.1.9). Genes: hemH (SAMN06295905_1926, A0A1Y6F8A0)
  heme b + 2 H(+) = protoporphyrin IX + Fe(2+) [RHEA:22584]
  Fe-coproporphyrin III + 2 H(+) = coproporphyrin III + Fe(2+) [RHEA:49572]
